flavin biosynthesis I (bacteria and plants) in Undaria pinnatifida
Subsystem of phaeogem Undaria pinnatifida, a genome-scale metabolic model of Undaria pinnatifida. It holds 9 reactions and 19 genes.

reaction | equation | compartment | EC | gene rule | PMID
3,4-Dihydroxy-2-butanone 4-phosphate synthase | D-ribulose 5-phosphate → H+ + formate + 1-deoxy-L-glycero-tetrulose 4-phosphate | cytosol | - | (UNPIN0369CG0160) or (UNPIN0123CG0210 and UNPIN2002CG0020) or (UNPIN0103CG0050) or (UNPIN0021CG0510) or (UNPIN0103CG0060 and UNPIN0103CG0050) or (UNPIN0347CG0060) | -
6,7-Dimethyl-8-(1-D-ribityl)lumazine:6,7-dimethyl-8-(1-D-ribityl) | 5-amino-6-(D-ribitylamino)uracil + 1-deoxy-L-glycero-tetrulose 4-phosphate → H+ + 6,7-dimethyl-8-(1-D-ribityl)lumazine + phosphate + 2 H2O | cytosol | - | UNPIN0307CG0020 | -
6,7-Dimethyl-8-(1-D-ribityl)lumazine:6,7-dimethyl-8-(1-D-ribityl) | 2 6,7-dimethyl-8-(1-D-ribityl)lumazine + H+ → 5-amino-6-(D-ribitylamino)uracil + riboflavin | cytosol | - | (UNPIN0307CG0020) or (UNPIN0576CG0080) | -
ATP:riboflavin 5'-phosphotransferase | ATP + riboflavin → FMN + ADP + H+ | cytosol | - | (UNPIN3568CG0010 and UNPIN0020CG0690) or (UNPIN0152CG0050) or (UNPIN0152CG0050 and UNPIN0152CG0060) or (UNPIN0152CG0060) | -
ATP:FMN adenylyltransferase | FMN + ATP + H+ ⇌ FAD + diphosphate | cytosol | - | (UNPIN0231CG0030) or (UNPIN0152CG0050) or (UNPIN0118CG0010) or (UNPIN0245CG0230 and UNPIN0118CG0010) or (UNPIN3568CG0010 and UNPIN0020CG0690) or (UNPIN0152CG0060) or (UNPIN0152CG0050 and UNPIN0152CG0060) or (UNPIN0245CG0230) | -
GTP 7,8-8,9-dihydrolase (pyrophosphate-forming) | 4 H2O + GTP → 3 H+ + 2 phosphate + 2,5-diamino-6-(5-phospho-D-ribosylamino)pyrimidin-4(3H)-one + formate | cytosol | - | (UNPIN0369CG0160) or (UNPIN0123CG0210 and UNPIN2002CG0020) or (UNPIN0459CG0140) or (UNPIN0103CG0050) or (UNPIN0021CG0510) or (UNPIN0103CG0060 and UNPIN0103CG0050) or (UNPIN0347CG0060) | -
2,5-Diamino-6-hydroxy-4-(5-phosphoribosylamino)-pyrimidine | H+ + H2O + 2,5-diamino-6-(5-phospho-D-ribosylamino)pyrimidin-4(3H)-one → 5-amino-6-(5-phospho-D-ribosylamino)uracil + ammonium | cytosol | - | (UNPIN0123CG0210 and UNPIN2002CG0020) or (UNPIN0103CG0050) or (UNPIN0103CG0060 and UNPIN0103CG0050) or (UNPIN0789CG0020) | -
5-amino-6-(5-phosphoribitylamino)uracil:NADP+ 1'-oxidoreductase | 5-amino-6-(5-phospho-D-ribosylamino)uracil + NADPH + H+ → 5-amino-6-(5-phospho-D-ribitylamino)uracil + NADP+ | cytosol | - | (UNPIN0123CG0210 and UNPIN2002CG0020) or (UNPIN0103CG0050) or (UNPIN0103CG0060 and UNPIN0103CG0050) or (UNPIN0789CG0020) | -
pyrimidine phosphatase | 5-amino-6-(5-phospho-D-ribitylamino)uracil + H2O → 5-amino-6-(D-ribitylamino)uracil + phosphate | cytosol | - | UNPIN0004CG0580 | -

Genes: UNPIN0369CG0160, UNPIN0123CG0210, UNPIN2002CG0020, UNPIN0103CG0050, UNPIN0021CG0510, UNPIN0103CG0060, UNPIN0347CG0060, UNPIN0231CG0030, UNPIN0152CG0050, UNPIN0118CG0010, UNPIN0245CG0230, UNPIN3568CG0010, UNPIN0020CG0690, UNPIN0152CG0060, UNPIN0459CG0140, UNPIN0307CG0020, UNPIN0576CG0080, UNPIN0789CG0020, UNPIN0004CG0580